DNA Replication

Organism: Sus scrofa
Source: Reactome R-SSC-69306; GO: DNA-templated DNA replication (GO:0006261)

Inferred computationally, by protein orthology, from the curated human pathway; names of forms and residue numbers follow that pathway's proteins.

Contains the pathways:
- Strand-asynchronous mitochondrial DNA replication
- DNA Replication Pre-Initiation
- Synthesis of DNA

Evidence (PubMed): 12045100, 10966477, 8223461, 11257218, 1579437, 1536007

Participating genes (sub-pathways included) (130): A0A286ZS34, A0A8W4FCQ5, ADRM1, ANAPC1, ANAPC10, ANAPC11, ANAPC15, ANAPC16, ANAPC2, ANAPC4, ANAPC5, ANAPC7, CCNA1, CCNA2, CCNE1, CCNE2, CDC16, CDC23, CDC26, CDC27, CDC45, CDC6, CDC7, CDK2, CDT1, DBF4, DNA2, FEN1, FZR1, GINS1, GINS2, GINS3, GINS4, GMNN, H2AB2, H2AC14, H2AC18, H2AC20, H2AC6, H2AC8, H2AJ, H2AX, H2AZ2, H2BC11, H2BC12, H2BC21, H2BC26, H2BC5, H2BC8, H3-3A, H3C14, H3C4, H4C11, I3L9F7, KPNA6, KPNB1, LIG1, LOC100155267, MCM10, MCM2, MCM3, MCM4, MCM5, MCM6, MCM7, MCM8, ORC1, ORC2, ORC3, ORC4, ORC5, ORC6, PCNA, POLA1, POLA2, POLD1, POLD2, POLD3, POLD4, POLE, POLE2, POLE3, POLE4, POLG, POLG2, POLRMT, PRIM1, PRIM2, PSMA3, PSMA6, PSMA7, PSMB1, PSMB2, PSMB3, PSMB7, PSMC1, PSMC2, PSMC3, PSMC4, PSMC6, PSMD1, PSMD11, PSMD12, PSMD13, PSMD14, PSMD2, PSMD3, PSMD6, PSMD7, PSMD8, RBX1, RFC1, RFC2, RFC3, RFC4, RFC5, RPA1, RPA2, RPA3, RPS27A, SKP1, SKP2, SSBP1, TWNK, UBA52, UBC, UBE2C, UBE2D1, UBE2E1, UBE2S